D-serine metabolism

Organism: Dioscorea rotundata
Source: DrotundataCyc enzyme list, placed on PMN pathways by enzyme name (computationally predicted pathway/genome database)

Reactions in order:
1. L-serine <=> D-serine (EC 5.1.1.10, 5.1.1.18; 5.1.1.18-RXN)
   enzyme: serine racemase, encoded by DRNTG_26764
[D-serine degradation]
2. D-serine => 2-aminoprop-2-enoate + H2O (RXN-15581)
   no enzyme is linked to this step in the database
3. 2-aminoprop-2-enoate => 2-iminopropanoate (RXN-15124; spontaneous)
4. 2-iminopropanoate + H2O => pyruvate + ammonium (EC 3.5.99.10; RXN-15127; spontaneous)
   enzyme: 2-iminopropanoate deaminase, encoded by DRNTG_33054, DRNTG_20108, DRNTG_20110, DRNTG_05007, DRNTG_07227

Genes (6): DRNTG_26764, DRNTG_33054, DRNTG_20108, DRNTG_20110, DRNTG_05007, DRNTG_07227

Identifier: PWY-6196
Synonyms: serine racemization; D serine biosynthesis
Pathway class: D-Amino Acid Degradation; Other Amino Acid Biosynthesis
Sub-pathways: D-serine degradation
Linked pathways: L-serine -> L-serine biosynthesis I
Evidence in the reference record: experimental
References: PMID 19249065

Summary (from the reference record of this pathway):
D-Amino acids are synthesized by amino acid racemases that catalyze the racemization of L- and D-amino acids, and a number of the enzymes such as alanine, aspartate, glutamate, serine, and phenylalanine racemase have been isolated and their genes cloned from microorganisms. Serine racemase is a unique enzyme discovered in eukaryotes, which requires pyridoxal 5-phosphate (PLP) as a coenzyme [PMID 19249065]. In plants, a number of D-amino acids such as D-alanine, D-aspartate, and D-glutamate were detected in pea seedlings barley grain, blossoms of hops and tobacco leaves.
